One subsystem of Model Exported from COBRA Toolbox (emilpaulitz/PCM), a genome-scale metabolic model of Adiantum capillus-veneris: 4 reactions and 7 genes.

1. 2-(Nomega-L-arginino)succinate arginine-lyase (fumarate-forming), EC 4.3.2.1
   N-(L-Arginino)succinate ⇌ L-Arginine + 2 H+, proton + Fumarate  (chloroplast)
   Genes: LOC147458557 [GOP47_0005559]

2. L-arginine amidinohydrolase, EC 3.5.3.1
   H2O, water + L-Arginine ⇌ L-Ornithine + Urea  (chloroplast)
   Genes: At4g08870
   Note: Imported from aragem model, gpr from Uniprot

3. Carbamoyl-phosphate:L-ornithine carbamoyltransferase, EC 2.1.3.3
   L-Ornithine + Carbamoyl phosphate ⇌ Orthophosphate + L-Citrulline  (chloroplast)
   Genes: LOC147448668 [GOP47_0010217]

4. L-Citrulline:L-aspartate ligase (AMP-forming), EC 6.3.4.5
   Adenosine 5-triphosphate + Aspartate + L-Citrulline → Diphosphate, Pyrophosphate + Adenosine 5-monophosphate + N-(L-Arginino)succinate  (chloroplast)
   Genes: GOP47_0003354 or lcl_JABFUD020000002.1_prot_KAI5082902.1_303 or lcl_JABFUD020000002.1_prot_KAI5083611.1_302 or lcl_JABFUD020000017.1_prot_KAI5067230.1_630

Genes: LOC147458557, LOC147448668, GOP47_0003354, lcl_JABFUD020000002.1_prot_KAI5082902.1_303, lcl_JABFUD020000002.1_prot_KAI5083611.1_302, lcl_JABFUD020000017.1_prot_KAI5067230.1_630, At4g08870

Subsystem: MetaCyc:urea cycle